EMBL GEMs Cnuella takakiae RG1 1: Methylglyoxal Metabolism
Organism: Cnuella takakiae RG1 1
4 reactions and 6 genes.
The model file names no subsystems; reactions are grouped by the subsystem or pathway that their identifiers have in BiGG, VMH, KEGG or MetaCyc, so a group may be only a fragment of its pathway.

reaction | equation | compartment | EC | gene rule | PMID
MGSA: Methylglyoxal synthase | Dihydroxyacetone phosphate -> Methylglyoxal + Phosphate | cytosol | 4.2.3.3 | WP_073043214.1 or WP_073046537.1 (can also be spontaneous) | -
ALR2: Aldose reductase (methylglyoxal) | H+ + Methylglyoxal + NADPH -> Acetol + NADP+ | cytosol | 1.1.1.- | WP_073040596.1 | -
LGTHL: Lactoylglutathione lyase | Reduced glutathione + Methylglyoxal -> (R)-S-Lactoylglutathione | cytosol | 4.4.1.5 | WP_073041026.1 | -
GLYOX: Hydroxyacylglutathione hydrolase | H2O + (R)-S-Lactoylglutathione -> Reduced glutathione + H+ + D-Lactate | cytosol | 3.1.2.6 | WP_073043308.1 or WP_073045493.1 | -

Genes: WP_073040596.1, WP_073043308.1, WP_073045493.1, WP_073041026.1, WP_073043214.1, WP_073046537.1